# Sulfur relay system - Kytococcus sedentarius
KEGG pathway kse04122
Organism: Kytococcus sedentarius (Prokaryotes > Bacteria > Actinomycetota > Kytococcus)
Derived from the reference map by orthology, which does not show that the pathway is active here.
Only part of this genome's gene assignments is listed here.
Class: Genetic Information Processing > Folding, sorting and degradation

[Interactions and regulation (reference wiring, genes placed by orthology)]
Ksed_09740 [iscS] activates Ksed_11880 [TST].
Ksed_09740 [iscS] activates Ksed_19210 [moeZR]/Ksed_19350 [moeZR].

[Genes]
Ksed_09760: tRNA (5-methylaminomethyl-2-thiouridylate)-methyltransferase [K00566; EC 2.8.1.13]
Ksed_11880: rhodanese-related sulfurtransferase [K01011; EC 2.8.1.1, 2.8.1.2]
Ksed_19290: molybdopterin synthase subunit MoaE [K03635; EC 2.8.1.12]
Ksed_19970: molybdopterin synthase subunit MoaE [K03635; EC 2.8.1.12]
Ksed_19330: GTP cyclohydrolase subunit MoaC [K03637; EC 4.6.1.17]
Ksed_19990: GTP cyclohydrolase subunit MoaC [K03637; EC 4.6.1.17]
Ksed_19300: GTP cyclohydrolase subunit MoaA [K03639; EC 4.1.99.22]
Ksed_20010: GTP cyclohydrolase subunit MoaA [K03639; EC 4.1.99.22]
Ksed_09740: cysteine desulfurase family protein [K04487; EC 2.8.1.7]
Ksed_19210: dinucleotide-utilizing enzyme possibly involved in molybdopterin or thiamin biosynthesis [K21147; EC 2.7.7.80, 2.7.7.-, 2.8.1.11, 2.8.1.-]
Ksed_19350: dinucleotide-utilizing enzyme possibly involved in molybdopterin or thiamin biosynthesis [K21147; EC 2.7.7.80, 2.7.7.-, 2.8.1.11, 2.8.1.-]
